Phosphotransferase system (PTS) - Thalassospira indica
KEGG pathway tii02060
Organism: Thalassospira indica (Prokaryotes > Bacteria > Alphaproteobacteria > Thalassospira)
Genes are placed on KEGG's reference pathway by orthology. The organism may not use every step.
Only part of this genome's gene assignments is listed here.
Class: Environmental Information Processing > Membrane transport

[Interactions and regulation (reference wiring, genes placed by orthology)]
D-Mannose is linked to DY252_21865 [manXa] (relation type not given).
DY252_21865 [manXa] is linked to D-Mannose 6-phosphate (relation type not given).
Nitrogen is linked to ptsN (relation type not given).

[Genes]
DY252_21865: PTS sugar transporter subunit IIA [K02793; EC 2.7.1.191]
ptsN (DY252_01910): nitrogen PTS system EIIA component [K02806; EC 2.7.1.-]
ptsP (DY252_21855): phosphoenolpyruvate--protein phosphotransferase [K08483; EC 2.7.3.9]
ptsP (DY252_07255): phosphoenolpyruvate--protein phosphotransferase [K08484; EC 2.7.3.9]
